One subsystem of EMBL GEMs Arenimonas metalli CF5 1, a genome-scale metabolic model of Arenimonas metalli CF5 1: 56 reactions and 4 genes.
The model file names no subsystems; reactions are grouped by the subsystem or pathway that their identifiers have in BiGG, VMH, KEGG or MetaCyc, so a group may be only a fragment of its pathway.

1. LalaDgluMdap (tripeptide) transport via diffusion (extracellular to periplasm)
   L-alanine-D-glutamate-meso-2,6-diaminoheptanedioate [extracellular space] ⇌ L-alanine-D-glutamate-meso-2,6-diaminoheptanedioate [periplasm]

2. Acetate transport via diffusion (extracellular to periplasm)
   Acetate [extracellular space] ⇌ Acetate [periplasm]
   Genes: WP_034213554.1 or WP_084590703.1

3. GlcNAc-anhMurNAc transport via diffusion (extracellular to periplasm)
   N-Acetyl-D-glucosamine(anhydrous)N-Acetylmuramic acid [extracellular space] ⇌ N-Acetyl-D-glucosamine(anhydrous)N-Acetylmuramic acid [periplasm]

4. L-arginine transport via diffusion (extracellular to periplasm)
   L-Arginine [extracellular space] ⇌ L-Arginine [periplasm]

5. Arsenite transport via diffusion (extracellular to periplasm)
   Arsenite [extracellular space] ⇌ Arsenite [periplasm]

6. L-aspartate transport via diffusion (extracellular to periplasm)
   L-Aspartate [extracellular space] ⇌ L-Aspartate [periplasm]

7. Butyrate transport via diffusion (extracellular to periplasm)
   Butyrate (n-C4:0) [extracellular space] ⇌ Butyrate (n-C4:0) [periplasm]
   Genes: WP_034213554.1 or WP_084590703.1

8. Calcium (Ca+2) transport via diffusion (extracellular to periplasm), EC 3.6.3.8
   Calcium [extracellular space] ⇌ Calcium [periplasm]
   Genes: WP_034213554.1 or WP_084590703.1

9. Cadmium (Cd+2) transport via diffusion (extracellular to periplasm)
   Cadmium [extracellular space] ⇌ Cadmium [periplasm]
   Genes: WP_034213554.1 or WP_084590703.1

10. Chloride (Cl-1) transport via diffusion (extracellular to periplasm)
   Chloride [extracellular space] ⇌ Chloride [periplasm]
   Genes: WP_034213554.1 or WP_084590703.1

11. CO2 transport via diffusion (extracellular to periplasm)
   CO2 [extracellular space] ⇌ CO2 [periplasm]
   Genes: WP_034213554.1 or WP_084590703.1

12. Cobalt (Co+2) transport via diffusion (extracellular to periplasm)
   Co2+ [extracellular space] ⇌ Co2+ [periplasm]
   Genes: WP_034213554.1 or WP_084590703.1

13. Copper (Cu+2) transport via diffusion (extracellular to periplasm)
   Cu2+ [extracellular space] ⇌ Cu2+ [periplasm]
   Genes: WP_034213554.1 or WP_084590703.1

14. Copper (Cu+1) transport via diffusion (extracellular to periplasm)
   Cu+ [extracellular space] ⇌ Cu+ [periplasm]
   Genes: WP_034213554.1 or WP_084590703.1

15. L-cysteine transport via diffusion (extracellular to periplasm)
   L-Cysteine [extracellular space] ⇌ L-Cysteine [periplasm]

16. Decanoate transport via diffusion (extracellular to periplasm)
   Decanoate (n-C10:0) [extracellular space] ⇌ Decanoate (n-C10:0) [periplasm]

17. Ethanol transport via diffusion (extracellular to periplasm)
   Ethanol [extracellular space] ⇌ Ethanol [periplasm]
   Genes: WP_034213554.1 or WP_084590703.1

18. Iron (II) transport via diffusion (extracellular to periplasm)
   Fe2+ [extracellular space] ⇌ Fe2+ [periplasm]
   Genes: WP_034213554.1 or WP_084590703.1

19. Iron (III) transport via diffusion (extracellular to periplasm)
   Fe3+ [extracellular space] ⇌ Fe3+ [periplasm]
   Genes: WP_034213554.1 or WP_084590703.1

20. Formate transport via diffusion (extracellular to periplasm)
   Formate [extracellular space] ⇌ Formate [periplasm]
   Genes: WP_034213554.1 or WP_084590703.1

21. Fumarate transport via diffusion (extracellular to periplasm)
   Fumarate [extracellular space] ⇌ Fumarate [periplasm]

22. Glycero-3-phosphoethanolamine transport via diffusion (extracellular to periplasm)
   Sn-Glycero-3-phosphoethanolamine [extracellular space] ⇌ Sn-Glycero-3-phosphoethanolamine [periplasm]

23. D-gluconate transport via diffusion (extracellular to periplasm)
   D-Gluconate [extracellular space] ⇌ D-Gluconate [periplasm]

24. Glucose transport via diffusion (extracellular to periplasm)
   D-Glucose [extracellular space] ⇌ D-Glucose [periplasm]

25. D-glucuronat transport via diffusion (extracellular to periplasm)
   D-Glucuronate [extracellular space] ⇌ D-Glucuronate [periplasm]
   Genes: WP_034213554.1 or WP_084590703.1

26. Glycerol-3-phosphate transport via diffusion (extracellular to periplasm)
   Glycerol 3-phosphate [extracellular space] ⇌ Glycerol 3-phosphate [periplasm]

27. Glycerol transport via diffusion (extracellular to periplasm)
   Glycerol [extracellular space] ⇌ Glycerol [periplasm]
   Genes: WP_034213554.1 or WP_084590703.1

28. H2O transport via diffusion (extracellular to periplasm)
   H2O [extracellular space] ⇌ H2O [periplasm]
   Genes: WP_034210870.1 or WP_034213213.1 or WP_034213554.1 or WP_084590703.1 (can also be spontaneous)

29. Hydrogen transport via diffusion (extracellular to periplasm)
   H2 [extracellular space] ⇌ H2 [periplasm]
   Genes: WP_034213554.1 or WP_084590703.1

30. Proton transport via diffusion (extracellular to periplasm)
   H+ [extracellular space] ⇌ H+ [periplasm]
   Genes: WP_034213554.1 or WP_084590703.1

31. Hypoxanthine transport via diffusion (extracellular to periplasm)
   Hypoxanthine [extracellular space] ⇌ Hypoxanthine [periplasm]
   Genes: WP_034213554.1 or WP_084590703.1

32. L-isoleucine transport via diffusion (extracellular to periplasm)
   L-Isoleucine [extracellular space] ⇌ L-Isoleucine [periplasm]
   Genes: WP_034213554.1 or WP_084590703.1

33. Potassium transport via diffusion (extracellular to periplasm)
   Potassium [extracellular space] ⇌ Potassium [periplasm]
   Genes: WP_034213554.1 or WP_084590703.1

34. L-leucine transport via diffusion (extracellular to periplasm)
   L-Leucine [extracellular space] ⇌ L-Leucine [periplasm]
   Genes: WP_034213554.1 or WP_084590703.1

35. Malate transport via diffusion (extracellular to periplasm)
   L-Malate [extracellular space] ⇌ L-Malate [periplasm]

36. Methanol transport via diffusion (extracellular to periplasm)
   Methanol [extracellular space] ⇌ Methanol [periplasm]
   Genes: WP_034213554.1 or WP_084590703.1

37. Magnesium (Mg+2) transport via diffusion (extracellular to periplasm)
   Magnesium [extracellular space] ⇌ Magnesium [periplasm]
   Genes: WP_034213554.1 or WP_084590703.1

38. Manganese (Mn+2) transport via diffusion (extracellular to periplasm)
   Mn2+ [extracellular space] ⇌ Mn2+ [periplasm]
   Genes: WP_034213554.1 or WP_084590703.1

39. Nitrious oxide transport via diffusion (extracellular to periplasm)
   Nitrous oxide [extracellular space] ⇌ Nitrous oxide [periplasm]

40. Sodium transport via diffusion (extracellular to periplasm)
   Sodium [extracellular space] ⇌ Sodium [periplasm]
   Genes: WP_034213554.1 or WP_084590703.1

41. Ammonia transport via diffusion (extracellular to periplasm)
   Ammonium [extracellular space] ⇌ Ammonium [periplasm]
   Genes: WP_034213554.1 or WP_084590703.1 (can also be spontaneous)

42. Nickel transport via diffusion (extracellular to periplasm)
   Nickel [extracellular space] ⇌ Nickel [periplasm]
   Genes: WP_034213554.1 or WP_084590703.1

43. Nitrite transport via diffusion (extracellular to periplasm)
   Nitrite [extracellular space] ⇌ Nitrite [periplasm]
   Genes: WP_034213554.1 or WP_084590703.1

44. Nitrate transport via diffusion (extracellular to periplasm)
   Nitrate [extracellular space] ⇌ Nitrate [periplasm]
   Genes: WP_034213554.1 or WP_084590703.1

45. Nitric oxide transport via diffusion (extracellular to periplasm)
   Nitric oxide [extracellular space] ⇌ Nitric oxide [periplasm]

46. Octanoate transport via diffusion (extracellular to periplasm)
   Octanoate (n-C8:0) [extracellular space] ⇌ Octanoate (n-C8:0) [periplasm]

47. Phosphate transport via diffusion (extracellular to periplasm)
   Phosphate [extracellular space] ⇌ Phosphate [periplasm]
   Genes: WP_034213554.1 or WP_084590703.1

48. Propionate transport via diffusion
   Propionate (n-C3:0) [extracellular space] ⇌ Propionate (n-C3:0) [periplasm]
   Genes: WP_034213554.1 or WP_084590703.1

49. L-Prolinylglycine transport via diffusion (extracellular to periplasm)
   L-Prolinylglycine [extracellular space] ⇌ L-Prolinylglycine [periplasm]

50. Pyruvate transport via diffusion (extracellular to periplasm)
   Pyruvate [extracellular space] ⇌ Pyruvate [periplasm]
   Genes: WP_034213554.1 or WP_084590703.1

51. Ribose transport via diffusion (extracellular to periplasm)
   D-Ribose [extracellular space] ⇌ D-Ribose [periplasm]

52. Sulfate transport via diffusion (extracellular to periplasm)
   Sulfate [extracellular space] ⇌ Sulfate [periplasm]
   Genes: WP_034213554.1 or WP_084590703.1

53. D-tartrate transport via diffusion (extracellular to periplasm)
   D-tartrate [extracellular space] ⇌ D-tartrate [periplasm]

54. L-threonine transport via diffusion (extracellular to periplasm)
   L-Threonine [extracellular space] ⇌ L-Threonine [periplasm]

55. L-valine transport via diffusion (extracellular to periplasm)
   L-Valine [extracellular space] ⇌ L-Valine [periplasm]
   Genes: WP_034213554.1 or WP_084590703.1

56. Zinc (Zn+2) transport via diffusion (extracellular to periplasm)
   Zinc [extracellular space] ⇌ Zinc [periplasm]
   Genes: WP_034213554.1 or WP_084590703.1

Subsystem: Transport, Outer Membrane Porin